Organism: Faecalibacterium prausnitzii L2-6. Proteins placed by automatic annotation (unreviewed entries).

Sub-pathway: dUMP from dCTP (dUTP route)
Step 2 of 2: dUTP diphosphatase (EC 3.6.1.23). Genes: dut (FP2_15930, D4JYG6)
  dUTP + H2O = dUMP + diphosphate + H(+) [RHEA:10248]

Pathway: dUMP biosynthesis (pyrimidine metabolism) in Faecalibacterium prausnitzii L2-6.
